Organism: Xylophilus ampelinus. Proteins placed by automatic annotation (unreviewed entries).

Sub-pathway: pyridoxine 5'-phosphate from D-erythrose 4-phosphate
Step 3 of 5: phosphoserine transaminase (EC 2.6.1.52). Genes: serC (DFQ15_11261, A0A318SLR5)
  O-phospho-L-serine + 2-oxoglutarate = 3-phosphooxypyruvate + L-glutamate [RHEA:14329]
  4-(phosphooxy)-L-threonine + 2-oxoglutarate = (R)-3-hydroxy-2-oxo-4-phosphooxybutanoate + L-glutamate [RHEA:16573]
Step 5 of 5: pyridoxine 5'-phosphate synthase (EC 2.6.99.2). Genes: pdxJ (DFQ15_103201, A0A318T116)
  3-amino-2-oxopropyl phosphate + 1-deoxy-D-xylulose 5-phosphate = pyridoxine 5'-phosphate + phosphate + 2 H2O + H(+) [RHEA:15265]

Pathway: pyridoxine 5'-phosphate biosynthesis (cofactor biosynthesis) in Xylophilus ampelinus.
